Organism: Rattus norvegicus (translated from human by orthology)

Regulation collected from pathway and interaction resources:
[this gene product] activates [this gene product] [DIP, HINT, HPRD, IntAct, Lit-BM-17, PhosphoSite, SIGNOR, iPTMnet; PMID 16973740, 20798350, 12637535, 21317875, 25968568, 26438213, 31371506, 33318494, 33335661, 34556859]
Hspa5 (Endoplasmic reticulum chaperone BiP) inhibits [this gene product] [BioGRID, HINT, HPRD, IntAct, KEGG, KEGG-MEDICUS, SIGNOR, SPIKE; PMID 37107185, 12637535, 26551274, 27238082, 31226023, 18624755]
Map3k5 activates [this gene product] [BioGRID, HPRD, Lit-BM-17, SIGNOR; PMID 12050113, 25241761, 25797626, 25249581]
A0A8I5ZU99 activates [this gene product] [SIGNOR; PMID 24327956]
Dab2ip activates [this gene product] [SIGNOR; PMID 27858941]
Marchf5 inhibits [this gene product] [SIGNOR; PMID 31368599]
P4hb (Protein disulfide-isomerase) inhibits [this gene product] [SIGNOR; PMID 32149426]
Pdia6 inhibits [this gene product] [SIGNOR; PMID 24508390]
Psen1 (Presenilin-1) inhibits [this gene product] [HPRD, KEGG; PMID 10587643]
Sod1 activates [this gene product] [SIGNOR; PMID 18519638]
Foxp3 regulates transcription of [this gene product] [HTRIdb; PMID 20554955]
Binding partners, no direction known: Syvn1 [BioGRID, HINT, HPRD, SPIKE; PMID 18369366, 26551274]

Target: Ern1
Identifier: A0A0G2K2H4